MapMan bin: redox > ascorbate and glutathione > ascorbate > GME
Species: Chlamydomonas reinhardtii
Database: MapMan bin assignment (MapMan 3, JGI v5.5)
Identifier: 21.2.1.1
Parent bin: redox > ascorbate and glutathione > ascorbate

Genes assigned to this bin (1):
- CHLRE_01g019250v5 (uncharacterized protein)
